EMBL GEMs Desulfofustis glycolicus DSM 9705: Reactions with no subsystem
Organism: Desulfofustis glycolicus DSM 9705
22 reactions and 18 genes.

1. Alcohol dehydrogenase (propanol) (ALCD3), EC 1.1.1.202
   NAD+ + 1-Propanol ⇌ H+ + NADH + Propanal  (cytosol)
   Genes: WP_073374868.1 or WP_073377002.1

2. 3 hydroxyacyl CoA dehydratase  3 hydroxydodecanoyl CoA (ECOAH5_2)
   (S)-3-Hydroxydodecanoyl-CoA ⇌ H2O + Trans Dodec 2 enoyl CoA  (cytosol)

3. 3 hydroxyacyl CoA dehydrogenase  acetoacetyl CoA (HACD1_2)
   Acetoacetyl-CoA + H+ + NADH ⇌ NAD+ + S 3 Hydroxybutyryl CoA  (cytosol)
   Genes: WP_073376087.1 or WP_073378581.1

4. 3 hydroxyacyl CoA dehydratase  3 hydroxybutanoyl CoA (ECOAH1_2)
   S 3 Hydroxybutyryl CoA ⇌ Crotonoyl-CoA + H2O  (cytosol)

5. IMP cyclohydrolase (ICH), EC 3.5.4.10
   5-Formamido-1-(5-phospho-D-ribosyl)imidazole-4-carboxamide → H2O + IMP  (cytosol)
   Genes: WP_073377058.1

6. Acetohydroxy acid isomeroreductase (KARA1i), EC 1.1.1.86
   (S)-2-Acetolactate + H+ + NADPH → (R)-2,3-Dihydroxy-3-methylbutanoate + NADP+  (cytosol)
   Genes: WP_073373914.1 or WP_073375959.1

7. 3-ketoacyl-CoA thiolase (KAT2), EC 2.3.1.9
   3-Oxohexanoyl-CoA + CoA → Acetyl-CoA + Butanoyl-CoA  (cytosol)
   Genes: WP_073372994.1

8. Pyruvate synthase (POR_2)
   CoA + Pyruvate + Ferredoxin (oxidized form 4:2) ⇌ Acetyl-CoA + CO2 + H+ + Ferredoxin (reduced form 4:2)  (cytosol)
   Genes: WP_073373342.1

9. Ferredoxin : nadp reductase (FRNDPR2r_1)
   H+ + NADH + 2 NADP+ + Ferredoxin (reduced form 4:2) → NAD+ + 2 NADPH + Ferredoxin (oxidized form 4:2)  (cytosol)
   Genes: WP_073378600.1

10. Acetaldehyde:ferredoxin oxidoreductase (AOR_CL)
   Acetaldehyde + H2O + Ferredoxin (oxidized form 4:2) → Acetate + 3 H+ + Ferredoxin (reduced form 4:2)  (cytosol)
   Genes: WP_073372992.1

11. Nitrogenase (NIT1b_1)
   16 ATP + 16 H2O + 4 Ferredoxin (reduced form 4:2) + Nitrogen → 16 ADP + 6 H+ + H2 + 2 Ammonium + 16 Phosphate + 4 Ferredoxin (oxidized form 4:2)  (cytosol)
   Genes: WP_073377798.1 and WP_073377804.1 and WP_073377806.1

12. Oxygen Independent coproporphyrinogen-III oxidase (CPPPGOAN2_1)
   2 S-Adenosyl-L-methionine + Coproporphyrinogen III + 2 NADPH + 2 Ferredoxin (oxidized form 4:2) → 2 CO2 + 2 5'-Deoxyadenosine + 2 H+ + 2 L-Methionine + 2 NADP+ + Protoporphyrinogen IX + 2 Ferredoxin (reduced form 4:2)  (cytosol)
   Genes: WP_073376215.1

13. Biomass reaction (Growth)
   0.000215957 10-Formyltetrahydrofolate + 0.497466 L-Alanine + 0.000215957 S-Adenosyl-L-methionine + 0.286451 L-Arginine + 0.233442 L-Asparagine + 0.233442 L-Aspartate + 52.4155 ATP + 0.00504062 Calcium + 0.00504062 Chloride + 0.000557809 CoA + 9.68419e-05 Co2+ + 0.129292 CTP + 0.000686609 Cu2+ + 0.0886878 L-Cysteine + 0.0253397 DATP + 0.0261638 DCTP + 0.0261638 DGTP + 0.0253397 DTTP + 0.000215957 FAD + 0.00650293 Fe2+ + 0.00756142 Fe3+ + 0.254849 L-Glutamine + 0.254849 L-Glutamate + 0.59329 Glycine + 0.208303 GTP + 47.0666 H2O + 0.0917461 L-Histidine + 0.281354 L-Isoleucine + 0.189029 Potassium + 0.436303 L-Leucine + 0.332324 L-Lysine + 0.148832 L-Methionine + 0.00840103 Magnesium + 0.000215957 5,10-Methylenetetrahydrofolate + 0.000669178 Mn2+ + 9.68419e-05 Menaquinol 8 + 0.00177318 NAD+ + 0.000432883 NADP+ + 0.179414 L-Phenylalanine + 0.214074 L-Proline + 0.000215957 Pyridoxal 5'-phosphate + 0.000215957 Riboflavin + 0.208977 L-Serine + 0.004201 Sulfate + 0.000215957 5,6,7,8-Tetrahydrofolate + 0.000215957 Thiamine diphosphate + 0.245675 L-Threonine + 0.0550478 L-Tryptophan + 0.133541 L-Tyrosine + 0.0968419 Undecaprenyl-diphospho-N-acetylmuramoyl-(N-acetylglucosamine)-L-ala-D-glu-meso-2,6-diaminopimeloyl-D-ala-D-ala + 0.139553 UTP + 0.409798 L-Valine + 0.000330231 Zinc → 52.2462 ADP + 52.2462 H+ + 52.242 Phosphate + 0.749462 Diphosphate  (cytosol)

14. 3-ketoacyl-CoA thiolase (KAT3), EC 2.3.1.9
   3-Oxooctanoyl-CoA + CoA → Acetyl-CoA + Hexanoyl-CoA (n-C6:0CoA)  (cytosol)
   Genes: WP_073372994.1

15. 3-ketoacyl-CoA thiolase (KAT4), EC 2.3.1.9
   3-Oxodecanoyl-CoA + CoA → Acetyl-CoA + Octanoyl-CoA (n-C8:0CoA)  (cytosol)
   Genes: WP_073372994.1

16. 3-ketoacyl-CoA thiolase (KAT5), EC 2.3.1.9
   3-Oxododecanoyl-CoA + CoA → Acetyl-CoA + Decanoyl-CoA (n-C10:0CoA)  (cytosol)
   Genes: WP_073372994.1

17. 3-ketoacyl-CoA thiolase (KAT6), EC 2.3.1.9
   3-Oxotetradecanoyl-CoA + CoA → Acetyl-CoA + Dodecanoyl-CoA (n-C12:0CoA)  (cytosol)
   Genes: WP_073372994.1

18. 3-ketoacyl-CoA thiolase (KAT7), EC 2.3.1.9
   3-Oxohexadecanoyl-CoA + CoA → Acetyl-CoA + Tetradecanoyl-CoA (n-C14:0CoA)  (cytosol)
   Genes: WP_073372994.1

19. Methylmalonate semialdehyde dehydrogenase (MMSAD1_1)
   CoA + NAD+ + 2R 2 Methyl 3 oxopropanoate → CO2 + NADH + Propanoyl-CoA  (cytosol)
   Genes: WP_073373380.1

20. Nicotinate phosphoribosyltransferase (NCTPPRT)
   Nicotinate D-ribonucleotide + Diphosphate ⇌ H+ + Nicotinate + 5-Phospho-alpha-D-ribose 1-diphosphate  (cytosol)
   Genes: WP_073375988.1

21. Phosphoglycerate mutase (PGM_1), EC 5.4.2.12
   3-Phospho-D-glycerate ⇌ D-Glycerate 2-phosphate  (cytosol)
   Genes: WP_073378210.1

22. SCYSSL (SCYSSL_1)
   2 Reduced glutathione + S-Sulfo-L-cysteine ⇌ L-Cysteine + Oxidized glutathione + H+ + Sulfite  (cytosol)